S-adenosyl-L-methionine biosynthesis in Dissostichus mawsoni

Class: Amino-acid biosynthesis. Proteins placed by automatic annotation (unreviewed entries).

Sub-pathway: S-adenosyl-L-methionine from L-methionine
Step 1 of 1: methionine adenosyltransferase (EC 2.5.1.6). Genes: F7725_024020 (A0A7J5XZR5), F7725_015748 (A0A7J5YJW5), F7725_012568 (A0A7J5YMR7)
  L-methionine + ATP + H2O = S-adenosyl-L-methionine + phosphate + diphosphate [RHEA:21080]
